Organism: Pelobium manganitolerans. Proteins placed by automatic annotation (unreviewed entries).

Sub-pathway: glycine from L-threonine
Step 2 of 2: glycine C-acetyltransferase (EC 2.3.1.29). Genes: kbl (BCY91_14475, A0A419SAJ4)
  glycine + acetyl-CoA = (2S)-2-amino-3-oxobutanoate + CoA [RHEA:20736]

Pathway: L-threonine degradation via oxydo-reductase pathway (amino-acid degradation) in Pelobium manganitolerans.
